# Protein biosynthesis > translation initiation > Pre-Initiation Complex (PIC) module > eIF1 PIC assembly factor activity > assembly factor (eIF1A)

Organism: Physcomitrium patens
Source: MapMan bin assignment (PLAZA 5.0)

Genes assigned to this bin (4):
- Pp3c3_18370
- Pp3c13_13620
- Pp3c13_13363
- Pp3c3_18420

Identifier: 17.4.1.1.2
Parent bin: Protein biosynthesis > translation initiation > Pre-Initiation Complex (PIC) module > eIF1 PIC assembly factor activity
